Organism: Bartonella kosoyi. Proteins placed by automatic annotation (unreviewed entries).

Sub-pathway: D-glyceraldehyde 3-phosphate and glycerone phosphate from D-glucose
Step 2 of 4: glucose-6-phosphate isomerase (EC 5.3.1.9). Genes: pgi (D1093_02000, A0A5B9CW74)
  alpha-D-glucose 6-phosphate = beta-D-fructose 6-phosphate [RHEA:11816]
Step 4 of 4: fructose-bisphosphate aldolase (EC 4.1.2.13). Genes: D1093_00430 (A0A5B9CUG3)
  beta-D-fructose 1,6-bisphosphate = D-glyceraldehyde 3-phosphate + dihydroxyacetone phosphate [RHEA:14729]

Sub-pathway: D-glyceraldehyde 3-phosphate from glycerone phosphate
Step 1 of 1: triose-phosphate isomerase (EC 5.3.1.1). Genes: tpiA (D1093_05755, A0A5B9CXU3)
  D-glyceraldehyde 3-phosphate = dihydroxyacetone phosphate [RHEA:18585]

Sub-pathway: pyruvate from D-glyceraldehyde 3-phosphate
Step 2 of 5: phosphoglycerate kinase (EC 2.7.2.3). Genes: pgk (D1093_00435, A0A5B9CU25)
  (2R)-3-phosphoglycerate + ATP = (2R)-3-phospho-glyceroyl phosphate + ADP [RHEA:14801]
Step 3 of 5: phosphoglycerate mutase (2,3-diphosphoglycerate-dependent) (EC 5.4.2.11); phosphoglycerate mutase (2,3-diphosphoglycerate-independent) (EC 5.4.2.12). Genes: gpmA (D1093_08295, A0A5B9CY45)
  (2R)-2-phosphoglycerate = (2R)-3-phosphoglycerate [RHEA:15901]
Step 4 of 5: phosphopyruvate hydratase (EC 4.2.1.11). Genes: eno (D1093_05775, A0A5B9CWQ5)
  (2R)-2-phosphoglycerate = phosphoenolpyruvate + H2O [RHEA:10164]
Step 5 of 5: pyruvate kinase (EC 2.7.1.40). Genes: pyk (D1093_00475, A0A5B9CUY6)
  pyruvate + ATP = phosphoenolpyruvate + ADP + H(+) [RHEA:18157]

Pathway: glycolysis (carbohydrate degradation) in Bartonella kosoyi.
